Regulon: Aradu.VVL06 targets
Species: Arachis duranensis
Database: PlantRegMap
Method: promoter motif matches that lie in conserved elements or pass the FunTFBS conservation filter

Targets with a functional binding site (FunTFBS) (5):
Aradu.K9N3P, Aradu.G3D3F, Aradu.49AVJ, Aradu.D6C0C, Aradu.9WS8L

Targets with a motif in a conserved element (69):
Aradu.J2384, Aradu.CP61L, Aradu.9V00H, Aradu.4KU1G, Aradu.DDS3T, Aradu.ZTH2M, Aradu.54J14, Aradu.B7GT8, Aradu.2BF40, Aradu.UG0RP, Aradu.8QF56, Aradu.NV7IN, Aradu.U78ZA, Aradu.N8G7F, Aradu.V8S72, Aradu.QIL8G, Aradu.70RCL, Aradu.SCK30, Aradu.N9XQ2, Aradu.99532, Aradu.IZ6NY, Aradu.BX1CC, Aradu.WXM55, Aradu.809HD, Aradu.Z85AW,
Aradu.92LFJ, Aradu.CW3NA, Aradu.3EB7Q, Aradu.CZ2CM, Aradu.FC7NZ, Aradu.898PR, Aradu.HVM53, Aradu.A96NA, Aradu.0WA6T, Aradu.AG3P5, Aradu.NND8Q, Aradu.YM0TI, Aradu.M0QIZ, Aradu.6PK7R, Aradu.AZ4X5, Aradu.105C1, Aradu.S1UIQ, Aradu.RN0VD, Aradu.PQ2ZZ, Aradu.G89CP, Aradu.NJ8CV, Aradu.Q6QC1, Aradu.M1RRB, Aradu.DI62N, Aradu.42U04,
Aradu.3L7AF, Aradu.1P8MD, Aradu.3H35A, Aradu.Q1F6L, Aradu.M8T4Y, Aradu.99LWL, Aradu.2R9F5, Aradu.42JCM, Aradu.Z7K8X, Aradu.FZ9A3, Aradu.JF3DE, Aradu.T8D7Q, Aradu.R8T8C, Aradu.8TG55, Aradu.C4T59, Aradu.Q13B7, Aradu.FDU86, Aradu.79FBE, Aradu.YX17V
